Purine biosynthesis in Pelagerythrobacter marensis KCTC 22370

Genome GCF_001028625.1 (Alphaproteobacteria); 18 of 20 orthologous groups present.

- PurF, Glutamine phosphoribosylpyrophosphate amidotransferase (COG0034; EC 2.4.2.14): AM2010_RS02940 (WP_047805802.1, 488 aa)
- PurD, Phosphoribosylamine-glycine ligase (COG0151; EC 6.3.4.13): AM2010_RS11475 (WP_047807180.1, 430 aa)
- PurN, Folate-dependent phosphoribosylglycinamide formyltransferase (COG0299; EC 2.1.2.2): AM2010_RS07665 (WP_269084062.1, 322 aa)
- PurT, Formate-dependent phosphoribosylglycinamide formyltransferase (COG0027; EC 2.1.2.-): AM2010_RS09900 (WP_047806915.1, 388 aa)
- PurU, Formyltetrahydrofolate hydrolase (COG0788; EC 3.5.1.10): AM2010_RS09880 (WP_047806911.1, 284 aa)
- PurL1, Phosphoribosylformylglycinamidine (FGAM) synthase, synthetase domain (COG0046; EC 6.3.5.3): AM2010_RS04085 (WP_047805988.1, 726 aa)
- PurL2, Phosphoribosylformylglycinamidine (FGAM) synthase, glutamine amidotransferase domain (COG0047; EC 6.3.5.3): AM2010_RS07150 (WP_047806489.1, 225 aa)
- PurS, Phosphoribosylformylglycinamidine (FGAM) synthase, PurS subunit (COG1828; EC 6.3.5.3): AM2010_RS07145 (WP_047806488.1, 79 aa)
- PurM, Phosphoribosylaminoimidazole (AIR) synthetase (COG0150; EC 6.3.3.1): AM2010_RS07660 (WP_047806571.1, 368 aa)
- PurK, Phosphoribosylaminoimidazole carboxylase (NCAIR synthetase) (COG0026; EC 6.3.4.18): AM2010_RS10820 (WP_047807068.1, 351 aa)
- PurE, Phosphoribosylcarboxyaminoimidazole (NCAIR) mutase (COG0041; EC 5.4.99.18): AM2010_RS10815 (WP_047807067.1, 169 aa)
- PurC, Phosphoribosylaminoimidazole-succinocarboxamide (SAICAR) synthase (COG0152; EC 6.3.2.6): AM2010_RS07135 (WP_047806486.1, 267 aa)
- PurB, Adenylosuccinate lyase (COG0015; EC 4.3.2.2): AM2010_RS03070 (WP_047805825.1, 436 aa)
- PurH, Phosphoribosylaminoimidazolecarboxamide formyltransferase (AICAR transformylase) (COG0138; EC 2.1.2.3): AM2010_RS11630 (WP_047807204.1, 530 aa)
- PurA, Adenylosuccinate synthase (COG0104; EC 6.3.4.4): AM2010_RS06320 (WP_047806345.1, 429 aa)
- GuaB, IMP dehydrogenase/GMP reductase (COG0516; EC 1.1.1.205): AM2010_RS02860 (WP_047807644.1, 484 aa)
- GuaA1, GMP synthase, glutamine amidotransferase domain (COG0518; EC 6.3.5.2): AM2010_RS07905 (WP_047806610.1, 237 aa), AM2010_RS12600 (WP_047807367.1, 524 aa)
- GuaA2, GMP synthase, PP-ATPase domain/subunit (COG0519; EC 6.3.5.2): AM2010_RS12600 (WP_047807367.1, 524 aa)
Not found in this genome: PurP (COG1759), PurO (COG3363)
